Organism: Solanum lycopersicum
Source: MapMan bin assignment (PLAZA 5.0)

Monomeric (14):
Solyc09g007310.3, Solyc04g076620.4, LOC101247472, LOC101250074, Solyc09g005143.1, LOC101250834, Solyc01g111530.3, Solyc09g005147.1, Solyc09g056040.4, LOC101248659, LOC101244540, Solyc11g012340.1, LOC101250305, LOC101246856

MapMan bin: Protein homeostasis > ubiquitin-proteasome system > ubiquitin-fold protein conjugation > ubiquitin conjugation (ubiquitylation) > ubiquitin-ligase E3 activities > HECT-type E3 ligase activities
Identifier: 19.2.2.1.4.1
Parent bin: Protein homeostasis > ubiquitin-proteasome system > ubiquitin-fold protein conjugation > ubiquitin conjugation (ubiquitylation) > ubiquitin-ligase E3 activities
Child terms with annotated genes: Protein homeostasis > ubiquitin-proteasome system > ubiquitin-fold protein conjugation > ubiquitin conjugation (ubiquitylation) > ubiquitin-ligase E3 activities > HECT-type E3 ligase activities > monomeric E3 ubiquitin ligase (HECT) (14)
